Glyoxylate and dicarboxylate metabolism in Gracilibacillus lacisalsi DSM 19029
Subsystem of EMBL GEMs Gracilibacillus lacisalsi DSM 19029, a genome-scale metabolic model of Gracilibacillus lacisalsi DSM 19029. It holds 4 reactions and 4 genes.
The model file names no subsystems; reactions are grouped by the subsystem or pathway that their identifiers have in BiGG, VMH, KEGG or MetaCyc, so a group may be only a fragment of its pathway.

1. Glyoxylate oxidase (GLXO1)
   Glyoxylate + H2O + Nicotinamide adenine dinucleotide -> 2 H+ + Nicotinamide adenine dinucleotide - reduced + Oxalate  (cytosol)
   Genes: WP_018931965.1 or WP_018933209.1

2. Glyoxylate dehydrogenase (GLXO3r), EC 1.2.3.5
   Glyoxylate + H2O + O2 -> H+ + Hydrogen peroxide + Oxalate  (cytosol)
   Genes: WP_018932094.1

3. Glycine oxidase (GLYO1), EC 1.4.3.19, 1.4.3.3
   Glycine + H2O + O2 -> Glyoxylate + Hydrogen peroxide + Ammonium  (cytosol)
   Genes: WP_018933706.1

4. Serine-glyoxilate aminotransferase (SPT_syn), EC 2.6.1.45
   Glyoxylate + L-Serine <-> Glycine + Hydroxypyruvate  (cytosol)